Target: ALDH3B1
Organism: Homo sapiens
Evidence: text mining, prediction, high-throughput screens or automatic expansion of pathway diagrams; not curated as such by hand
Identifier: P43353
Protein name: Aldehyde dehydrogenase family 3 member B1

Text-mined or predicted regulation:
1. DNMT1 (DNA (cytosine-5)-methyltransferase 1) induces transcription of ALDH3B1 [ExTRI; PMID 22905112]
2. Transcription factors without a cited paper, each regulates transcription of ALDH3B1: BHLHE22, HSF1, KLF5, MAZ, MBD3, MNT, MYCN, NR1H2, SIX5, SOX9, SREBF2, ZHX1, ZNF92 [ReMap, DoRothEA confidence D]; CEBPA, CTCF, E2F1, EGR1, ESR1, FOS, FOXA1, STAT1 [PAZAR, DoRothEA confidence D]; GTF2B, MYC, NR3C1, SMARCB1, SMC3, TFAP2A [ENCODE-proximal]; HNF4A [HOCOMOCO, PAZAR, DoRothEA confidence C]; HNF4G, ZKSCAN1 [HOCOMOCO, ReMap, DoRothEA confidence C]; TFAP2C [ENCODE-proximal, PAZAR, DoRothEA confidence D]